Organism: Phyllostachys edulis

Inferred computationally, by protein orthology, from the curated rice pathway; names of forms and residue numbers follow that pathway's proteins.

Steps in order:

1. chorismate mutase
Inputs: CRSM [plastid stroma]
Outputs: prephenate [cytosol]
Catalyst: chorismate mutase [cytosol], chorismate mutase activity (EC 5.4.99.5)
Where:
  CRSM = chorismic acid
  prephenate = prephenic acid
  chorismate mutase = any of Homologues of chorismate mutase (LOC_OS02G08410.1), Homologues of chorismate mutase (LOC_OS01G55870.1)
  Homologues of chorismate mutase (LOC_OS02G08410.1) = any of PH01001044G0070, PH01006257G0010
  Homologues of chorismate mutase (LOC_OS01G55870.1) = any of PH01000155G0900, PH01000099G0590
Next: step 2

2. prephenate dehydratase
Inputs: prephenate
Outputs: phenylpyruvate + H2O + CO2
Takes place in: cytosol
Catalyst: Homologues of prephenate dehydratase domain containing protein (LOC_OS09G39260.1), prephenate dehydratase activity (EC 4.2.1.51)
Where:
  phenylpyruvate = keto-phenylpyruvic acid
  Homologues of prephenate dehydratase domain containing protein (LOC_OS09G39260.1) = any of PH01003658G0150, PH01001010G0030, PH01000378G0440, PH01000265G0860
Next: step 3

3. aromatic amino acid transferase
Inputs: phenylpyruvate + L-Glu
Outputs: L-Phe + 2OG
Takes place in: cytosol
Catalyst: Homologues of aminotransferase / tyrosine transaminase, aromatic-amino-acid:2-oxoglutarate transaminase activity (EC 2.6.1.57)
Where:
  L-Glu = L-glutamate(1-)
  L-Phe = L-phenylalanine zwitterion
  2OG = 2-oxoglutarate(2-)
  Homologues of aminotransferase / tyrosine transaminase = any of PH01001140G0500, PH01000127G0940, PH01000127G1300
Leads on, in another pathway, to: Conversion of cytosolic phenylpyruvate into phenylacetaldehyde; Phenylalanine ammonia-lyase

Participating genes (11): PH01000099G0590, PH01000127G0940, PH01000127G1300, PH01000155G0900, PH01000265G0860, PH01000378G0440, PH01001010G0030, PH01001044G0070, PH01001140G0500, PH01003658G0150, PH01006257G0010

These steps make up the pathway: Phenylalanine biosynthesis I
Plant Reactome R-PED-1119389; GO: obsolete L-phenylalanine biosynthetic process from chorismate via phenylpyruvate (GO:0033585)

Part of: Amino acid biosynthesis